Organism: Kaistella jeonii. Proteins placed by automatic annotation (unreviewed entries).

Sub-pathway: S-adenosyl-L-methionine from L-methionine
Step 1 of 1: methionine adenosyltransferase (EC 2.5.1.6). Genes: metK (OA86_07290, A0A0C1D6A5)
  L-methionine + ATP + H2O = S-adenosyl-L-methionine + phosphate + diphosphate [RHEA:21080]

Pathway: S-adenosyl-L-methionine biosynthesis (amino-acid biosynthesis) in Kaistella jeonii.
